Organism: Labeo rohita. Proteins placed by automatic annotation (unreviewed entries).

Member: triacylglycerol lipase (EC 3.1.1.3); hormone-sensitive lipase (EC 3.1.1.79). Genes: ROHU_005022 (A0A498NEL4)
  a triacylglycerol + H2O = a diacylglycerol + a fatty acid + H(+) [RHEA:12044]
  1-(9Z-octadecenoyl)-glycerol + H2O = glycerol + (9Z)-octadecenoate + H(+) [RHEA:38487]
  1,2,3-tri-(9Z-octadecenoyl)-glycerol + H2O = di-(9Z)-octadecenoylglycerol + (9Z)-octadecenoate + H(+) [RHEA:38575]
  1,2-di-(9Z-octadecenoyl)-glycerol + (9Z)-octadecenoate + H(+) = 1,2,3-tri-(9Z-octadecenoyl)-glycerol + H2O [RHEA:38379]
  2-(9Z-octadecenoyl)-glycerol + H2O = glycerol + (9Z)-octadecenoate + H(+) [RHEA:38491]
  2-(5Z,8Z,11Z,14Z-eicosatetraenoyl)-glycerol + H2O = glycerol + (5Z,8Z,11Z,14Z)-eicosatetraenoate + H(+) [RHEA:26132]
  1-O-hexadecyl-2-acetyl-sn-glycerol + H2O = 1-O-hexadecyl-sn-glycerol + acetate + H(+) [RHEA:38563]
  all-trans-retinyl hexadecanoate + H2O = all-trans-retinol + hexadecanoate + H(+) [RHEA:13933]
  1,2-di-(9Z-octadecenoyl)-sn-glycerol + H2O = (9Z-octadecenoyl)-glycerol + (9Z)-octadecenoate + H(+) [RHEA:39935]
  a diacylglycerol + H2O = a monoacylglycerol + a fatty acid + H(+) [RHEA:32731]
  1,3-di-(9Z-octadecenoyl)-glycerol + H2O = 1-(9Z-octadecenoyl)-glycerol + (9Z)-octadecenoate + H(+) [RHEA:39939]
  2,3-di-(9Z)-octadecenoyl-sn-glycerol + H2O = 2-(9Z-octadecenoyl)-glycerol + (9Z)-octadecenoate + H(+) [RHEA:38383]
  1,2-di-(9Z-octadecenoyl)-glycerol + H2O = 2-(9Z-octadecenoyl)-glycerol + (9Z)-octadecenoate + H(+) [RHEA:38659]
  a monoacylglycerol + H2O = glycerol + a fatty acid + H(+) [RHEA:15245]
  1,2-di-(9Z-octadecenoyl)-glycerol + H2O = (9Z-octadecenoyl)-glycerol + (9Z)-octadecenoate + H(+) [RHEA:38455]
  cholesteryl (9Z-octadecenoate) + H2O = cholesterol + (9Z)-octadecenoate + H(+) [RHEA:33875]

Pathway: triacylglycerol degradation (glycerolipid metabolism) in Labeo rohita.
